# Secondary metabolism > phenolics

Organism: Tarenaya hassleriana
Source: MapMan bin assignment (PLAZA 5.0)

Secondary metabolism > phenolics > p-coumaroyl-CoA biosynthesis (15):
THA.LOC104810334 THA.LOC104805263 THA.LOC104827568 THA.LOC104817929 THA.LOC104823458 THA.LOC104815827 THA.LOC104812470 THA.LOC104811032 THA.LOC104815164 THA.LOC104816418 THA.LOC104806492 THA.LOC104800793 THA.LOC104810221 THA.LOC104821776 THA.LOC104808205

Secondary metabolism > phenolics > flavonoid biosynthesis (28):
THA.LOC104822976 THA.LOC104819568 THA.LOC104826110 THA.LOC104798718 THA.LOC104801047 THA.LOC104813007 THA.LOC104817903 THA.LOC104804382 THA.LOC104807258 THA.LOC104801188 THA.LOC104803313 THA.LOC104820878 THA.LOC104821327 THA.LOC104801109 THA.LOC104803934 THA.LOC104826239 THA.LOC104809521 THA.LOC104801099 THA.LOC104825165 THA.LOC104799314 THA.LOC104814951 THA.LOC104818944 THA.LOC104801920 THA.LOC104813126 THA.LOC104805677
THA.LOC104807255 THA.LOC104819356 THA.LOC104822426

Secondary metabolism > phenolics > coumarin biosynthesis (2):
THA.LOC104814241, THA.LOC104814920

Identifier: 9.2
Parent bin: Secondary metabolism
Child terms with annotated genes: Secondary metabolism > phenolics > p-coumaroyl-CoA biosynthesis (15); Secondary metabolism > phenolics > flavonoid biosynthesis (28); Secondary metabolism > phenolics > coumarin biosynthesis (2)
